Organism: Oropetium thomaeum
Source: MapMan bin assignment (PLAZA 5.0)

Genes assigned to this bin (1):
- Ot_Chr7_g26627

MapMan bin: Photosynthesis > photophosphorylation > photosystem I > PS-I complex > component PsaE
Identifier: 1.1.4.2.5
Parent bin: Photosynthesis > photophosphorylation > photosystem I > PS-I complex
